Prostaglandin biosynthesis in Capitella teleta

Class: Lipid metabolism. Proteins placed by automatic annotation (unreviewed entries).

Member: prostaglandin-E synthase (EC 5.3.99.3). Genes: CapteG228714 (R7TLG7)
  prostaglandin H2 = prostaglandin E2 [RHEA:12893]
  prostaglandin H2 = (12S)-hydroxy-(5Z,8E,10E)-heptadecatrienoate + malonaldehyde [RHEA:48644]
